Organism: Falsirhodobacter algicola. Proteins placed by automatic annotation (unreviewed entries).

Sub-pathway: pyridoxine 5'-phosphate from D-erythrose 4-phosphate
Step 4 of 5: 4-hydroxythreonine-4-phosphate dehydrogenase (EC 1.1.1.262). Genes: pdxA (GR316_04665, A0A8J8SKQ8)
  4-(phosphooxy)-L-threonine + NAD(+) = 3-amino-2-oxopropyl phosphate + CO2 + NADH [RHEA:32275]
Step 5 of 5: pyridoxine 5'-phosphate synthase (EC 2.6.99.2). Genes: pdxJ (GR316_09765, A0A8J8SL06)
  3-amino-2-oxopropyl phosphate + 1-deoxy-D-xylulose 5-phosphate = pyridoxine 5'-phosphate + phosphate + 2 H2O + H(+) [RHEA:15265]

Pathway: pyridoxine 5'-phosphate biosynthesis (cofactor biosynthesis) in Falsirhodobacter algicola.
